Organism: Oceanospirillum linum. Proteins placed by automatic annotation (unreviewed entries).

Sub-pathway: L-glutamate and succinate from L-arginine
Step 2 of 5: N-succinylarginine dihydrolase (EC 3.5.3.23). Genes: astB (BTA35_0212970, A0A1T1H9A8)
  N(2)-succinyl-L-arginine + 2 H2O + 2 H(+) = N(2)-succinyl-L-ornithine + 2 NH4(+) + CO2 [RHEA:19533]
Step 4 of 5: succinylglutamate-semialdehyde dehydrogenase (EC 1.2.1.71). Genes: astD (BTA35_0212965, A0A1T1H988)
  N-succinyl-L-glutamate 5-semialdehyde + NAD(+) + H2O = N-succinyl-L-glutamate + NADH + 2 H(+) [RHEA:10812]

Pathway: L-arginine degradation via AST pathway (amino-acid degradation) in Oceanospirillum linum.
